Isopentenyl diphosphate biosynthesis via DXP pathway in Opitutus terrae PB90-1

Class: Isoprenoid biosynthesis. Proteins placed by automatic annotation (unreviewed entries).

Sub-pathway: isopentenyl diphosphate from 1-deoxy-D-xylulose 5-phosphate
Step 1 of 6: 1-deoxy-D-xylulose-5-phosphate reductoisomerase (EC 1.1.1.267). Genes: dxr (Oter_4632, B2A0E8)
  2-C-methyl-D-erythritol 4-phosphate + NADP(+) = 1-deoxy-D-xylulose 5-phosphate + NADPH + H(+) [RHEA:13717]
Step 2 of 6: 2-C-methyl-D-erythritol 4-phosphate cytidylyltransferase (EC 2.7.7.60). Genes: ispD (Oter_0455, B1ZRQ2)
  2-C-methyl-D-erythritol 4-phosphate + CTP + H(+) = 4-CDP-2-C-methyl-D-erythritol + diphosphate [RHEA:13429]
Step 3 of 6: 4-(cytidine 5'-diphospho)-2-C-methyl-D-erythritol kinase (EC 2.7.1.148). Genes: ispE (Oter_2442, B1ZSC5)
  4-CDP-2-C-methyl-D-erythritol + ATP = 4-CDP-2-C-methyl-D-erythritol 2-phosphate + ADP + H(+) [RHEA:18437]
Step 4 of 6: 2-C-methyl-D-erythritol 2,4-cyclodiphosphate synthase (EC 4.6.1.12). Genes: ispF (Oter_2439, B1ZSC2)
  4-CDP-2-C-methyl-D-erythritol 2-phosphate = 2-C-methyl-D-erythritol 2,4-cyclic diphosphate + CMP [RHEA:23864]
Step 5 of 6: (E)-4-hydroxy-3-methylbut-2-enyl-diphosphate synthase (flavodoxin) (EC 1.17.7.3); (E)-4-hydroxy-3-methylbut-2-enyl-diphosphate synthase (ferredoxin) (EC 1.17.7.1). Genes: ispG (Oter_4634, B2A0F0)
  (2E)-4-hydroxy-3-methylbut-2-enyl diphosphate + oxidized [flavodoxin] + H2O + 2 H(+) = 2-C-methyl-D-erythritol 2,4-cyclic diphosphate + reduced [flavodoxin] [RHEA:43604]
  (2E)-4-hydroxy-3-methylbut-2-enyl diphosphate + 2 oxidized [2Fe-2S]-[ferredoxin] + H2O = 2-C-methyl-D-erythritol 2,4-cyclic diphosphate + 2 reduced [2Fe-2S]-[ferredoxin] + H(+) [RHEA:26119]
